Nucleotide interconversion in Paenibacillus alvei DSM 29
Subsystem of AGORA2 Paenibacillus alvei DSM 29, a genome-scale metabolic model of Paenibacillus alvei DSM 29, version 2.01. It holds 71 reactions and 54 genes.
Reactions are grouped by the subsystem they have in other AGORA2 strains.

1. 2,3-Cyclic UMP 3-nucleotidohydrolase, EC 3.1.4.16
   2,3-cyclic UMP(1-) + H2O -> 3-UMP(2-) + H+  (cytoplasm)
   Genes: g.25496.CDS.4373
   MetaNetX MNXR34

2. 2,3-Cyclic CMP 3-nucleotidohydrolase, EC 3.1.4.16
   2,3-Cyclic CMP + H2O -> 3-cmp + H+  (cytoplasm)
   Genes: g.25496.CDS.4373
   MetaNetX MNXR35

3. 2,3-Cyclic AMP 3-nucleotidohydrolase, EC 3.1.4.16
   2,3-Cyclic AMP + H2O -> 3-AMP(2-) + H+  (cytoplasm)
   Genes: g.25496.CDS.4373
   MetaNetX MNXR36

4. 2,3-Cyclic GMP 3-nucleotidohydrolase, EC 3.1.4.16
   2,3-Cyclic GMP + H2O -> 3-GMP + H+  (cytoplasm)
   Genes: g.25496.CDS.4373
   MetaNetX MNXR37

5. deoxycytidine kinase, EC 2.7.1.74
   ATP + Deoxycytidine <-> ADP + dCMP + H+  (cytoplasm)

6. Cytidylate Kinase (dCMP), EC 2.7.4.13, 2.7.4.14, 2.7.4.25
   ATP + dCMP <-> ADP + dCDP  (cytoplasm)
   Genes: g.25496.CDS.2635
   Rhea 25097; KEGG R01665; MetaNetX MNXR97053

7. adenylate kinase (dCTP)
   AMP + dCTP <-> ADP + dCDP  (cytoplasm)
   Genes: 1206781.3.1400_17.peg

8. Nucleoside-Diphosphate Kinase (ATP:dCDP), EC 2.7.4.6
   ATP + dCDP <-> ADP + dCTP  (cytoplasm)
   Genes: g.25496.CDS.2257 or g.25496.CDS.2808
   Rhea 27681; KEGG R02326; MetaNetX MNXR101939

9. Adenylate Kinase, EC 2.7.4.3
   AMP + ATP <-> 2 ADP  (cytoplasm)
   Genes: 1206781.3.1400_17.peg
   Rhea 12976; KEGG R00127; MetaNetX MNXR95450

10. Adentylate Kinase (GTP), EC 2.7.4.10, 2.7.4.4
   AMP + GTP <-> ADP + GDP  (cytoplasm)
   Genes: 1206781.3.1400_17.peg
   MetaNetX MNXR95452

11. Adenylate Cyclase, EC 4.6.1.1
   ATP -> 3,5-cyclic AMP(1-) + Diphosphate  (cytoplasm)
   Genes: g.25496.CDS.2305 or g.25496.CDS.2305
   Rhea 15392; KEGG R00089; MetaNetX MNXR95444

12. ADPribose Diphosphatase, EC 3.6.1.13
   ADPribose + H2O -> AMP + 2 H+ + alpha-D-Ribose 5-phosphate  (cytoplasm)
   Genes: g.25496.CDS.2702 or g.25496.CDS.1003 or g.25496.CDS.5486
   MetaNetX MNXR95480

13. Adenosine Monophosphate Deaminase, EC 3.5.4.17, 3.5.4.6
   AMP + H2O + H+ -> IMP + Ammonium  (cytoplasm)
   Genes: g.25496.CDS.6019
   Rhea 14780; KEGG R00181; MetaNetX MNXR95824

14. Adenylosuccinate Synthase, EC 6.3.4.4
   L-aspartate + GTP + IMP -> N6-(1,2-Dicarboxyethyl)-AMP + GDP + 2 H+ + phosphate  (cytoplasm)
   Genes: 1206781.3.1956.peg
   Rhea 15756; KEGG R01135; MetaNetX MNXR95495

15. IMP Dehydrogenase, EC 1.1.1.205
   H2O + IMP + NAD+ -> H+ + NADH + Xanthosine 5-phosphate  (cytoplasm)
   Genes: 1206781.3.437_19.peg
   Rhea 11711; KEGG R01130; MetaNetX MNXR100830

16. GMP Synthase, EC 6.3.5.2
   ATP + L-glutamine + H2O + Xanthosine 5-phosphate -> AMP + L-glutamate + GMP + 2 H+ + Diphosphate  (cytoplasm)
   Genes: 1206781.3.1961_17.peg or 1206781.3.2073_17.peg
   Rhea 11683; KEGG R01231; MetaNetX MNXR100384

17. Guanylate Kinase (GMP:ATP), EC 2.7.4.8
   ATP + GMP <-> ADP + GDP  (cytoplasm)
   Genes: g.25496.CDS.3856 or g.25496.CDS.3856
   Rhea 20783; KEGG R00332; MetaNetX MNXR100144

18. guanylate kinase (GMPdATP), EC 2.7.4.8
   dATP + GMP <-> dADP + GDP  (cytoplasm)
   Genes: g.25496.CDS.3856
   MetaNetX MNXR69139

19. adenylate kinase (dATP)
   AMP + dATP <-> ADP + dADP  (cytoplasm)
   Genes: 1206781.3.1400_17.peg

20. Nucleoside-Diphosphate Kinase (ATP:dADP), EC 2.7.4.6
   ATP + dADP <-> ADP + dATP  (cytoplasm)
   Genes: g.25496.CDS.2808 or g.25496.CDS.2257
   Rhea 27677; KEGG R01137; MetaNetX MNXR101940

21. ATP:AMP Phosphotransferase Ec:2.7.4.11
   ATP + dAMP(2-) <-> ADP + dADP  (cytoplasm)
   Genes: g.25496.CDS.1329
   MetaNetX MNXR68634

22. 5-Nucleotidase (GMP), EC 3.1.3.5
   GMP + H2O -> Guanosine + phosphate  (cytoplasm)
   Genes: g.25496.CDS.4430 or g.25496.CDS.5362 or g.25496.CDS.965
   Rhea 27717; KEGG R01227; MetaNetX MNXR100381

23. Guanosine ribohydrolase, EC 3.2.2.1
   Guanosine + H2O -> Guanine + D-ribose  (cytoplasm)
   Genes: g.25496.CDS.990 or g.25496.CDS.800 or g.25496.CDS.892
   MetaNetX MNXR69180

24. Guanosine Aminohydrolase, EC 3.5.4.15
   Guanosine + H2O + H+ <-> Ammonium + xanthosine  (cytoplasm)
   Genes: g.25496.CDS.2283
   KEGG R02145; MetaNetX MNXR105466

25. Purine-Nucleoside Phosphorylase (Xanthosine), EC 2.4.2.-, 2.4.2.1
   phosphate + xanthosine <-> alpha-D-Ribose 1-phosphate + Xanthine  (cytoplasm)
   Genes: g.25496.CDS.3772 or g.25496.CDS.700 or g.25496.CDS.2200 or g.25496.CDS.6389
   Rhea 27641; KEGG R02297; MetaNetX MNXR103349

26. Purine-Nucleoside Phosphorylase (Adenosine), EC 2.4.2.1
   Adenosine + phosphate <-> Adenine + alpha-D-Ribose 1-phosphate  (cytoplasm)
   Genes: g.25496.CDS.2200 or g.25496.CDS.700 or g.25496.CDS.3772
   Rhea 27645; KEGG R01561; MetaNetX MNXR103343

27. adenine deaminase, EC 3.5.4.2
   Adenine + H2O + H+ -> Hypoxanthine + Ammonium  (cytoplasm)
   Genes: g.25496.CDS.5804 or g.25496.CDS.835
   Rhea 23691; KEGG R01244; MetaNetX MNXR95443

28. Xanthosine hydrolase, EC 3.2.2.8
   H2O + xanthosine -> D-ribose + Xanthine  (cytoplasm)
   Genes: g.25496.CDS.892 or g.25496.CDS.990 or g.25496.CDS.800
   MetaNetX MNXR70077

29. 5-Nucleotidase (XMP), EC 3.1.3.5
   H2O + Xanthosine 5-phosphate -> phosphate + xanthosine  (cytoplasm)
   Genes: g.25496.CDS.965 or g.25496.CDS.5362 or g.25496.CDS.4430
   Rhea 28533; KEGG R02719; MetaNetX MNXR102029

30. 3, 5-Bisphosphate Nucleotidase, EC 3.1.3.7, 3.1.3.97
   H2O + adenosine 3,5-bismonophosphate(4-) -> AMP + phosphate  (cytoplasm)
   Rhea 10043; KEGG R00188; MetaNetX MNXR96321

31. ATPcytidine 5-Phosphotransferase, EC 2.7.1.213, 2.7.1.48
   ATP + Cytidine -> ADP + CMP + H+  (cytoplasm)
   Genes: g.25496.CDS.365
   Rhea 24677; KEGG R00513; MetaNetX MNXR97041

32. cytidine kinase (GTP), EC 2.7.1.213, 2.7.1.48
   Cytidine + GTP -> CMP + GDP + H+  (cytoplasm)
   Genes: g.25496.CDS.365
   Rhea 28165; KEGG R00517; MetaNetX MNXR97042

33. Cytidylate Kinase (CMP), EC 2.7.4.14, 2.7.4.25
   ATP + CMP <-> ADP + CDP  (cytoplasm)
   Genes: g.25496.CDS.2635
   Rhea 11603; KEGG R00512; MetaNetX MNXR97047

34. adenylate kinase (CTP)
   AMP + CTP <-> ADP + CDP  (cytoplasm)
   Genes: 1206781.3.1400_17.peg

35. Nucleoside-Diphosphate Kinase (ATP:CDP), EC 2.7.4.6
   ATP + CDP <-> ADP + CTP  (cytoplasm)
   Genes: g.25496.CDS.2808 or g.25496.CDS.2257
   Rhea 25240; KEGG R00570; MetaNetX MNXR101936

36. ribonucleoside-triphosphate reductase (CTP), EC 1.17.4.2
   CTP + Reduced thioredoxin -> dCTP + H2O + Oxidized thioredoxin  (cytoplasm)
   Genes: g.25496.CDS.6171 or g.25496.CDS.3798
   KEGG R02022; MetaNetX MNXR104076

37. Ribonucleoside-Diphosphate Reductase (CDP), EC 1.17.4.1
   CDP + Reduced thioredoxin -> dCDP + H2O + Oxidized thioredoxin  (cytoplasm)
   Genes: g.25496.CDS.797 or ((g.25496.CDS.6074 or g.25496.CDS.4732) and (g.25496.CDS.4183 or g.25496.CDS.6083) and g.25496.CDS.4278) or g.25496.CDS.697
   KEGG R02024; MetaNetX MNXR104064

38. Deoxyguanylate Kinase (dGMP:ATP), EC 2.7.4.12, 2.7.4.13, 2.7.4.8
   ATP + dGMP <-> ADP + dGDP  (cytoplasm)
   Genes: g.25496.CDS.3856 or g.25496.CDS.3856
   Rhea 12700; KEGG R02090; MetaNetX MNXR97320

39. adenylate kinase (dGTP)
   AMP + dGTP <-> ADP + dGDP  (cytoplasm)
   Genes: 1206781.3.1400_17.peg

40. Nucleoside-Diphosphate Kinase (ATP:dGDP), EC 2.7.4.6
   ATP + dGDP <-> ADP + dGTP  (cytoplasm)
   Genes: g.25496.CDS.2257 or g.25496.CDS.2808
   Rhea 27693; KEGG R01857; MetaNetX MNXR96118

41. Nucleoside triphosphate tripolyhydrolase, EC 3.1.5.1
   dGTP + H2O -> Deoxyguanosine + triphosphate(5-)  (cytoplasm)
   Genes: g.25496.CDS.2080
   MetaNetX MNXR69563

42. adenylate kinase (Inorganic triphosphate), EC 2.7.4.3
   AMP + triphosphate(5-) <-> ADP + Diphosphate  (cytoplasm)
   Genes: g.25496.CDS.1329
   MetaNetX MNXR480

43. Deoxyuridine Kinase (ATP:Deoxyuridine), EC 2.7.1.145, 2.7.1.21
   ATP + Deoxyuridine -> ADP + dUMP + H+  (cytoplasm)
   Genes: g.25496.CDS.1937 or g.25496.CDS.6534
   Rhea 28209; KEGG R02099; MetaNetX MNXR97817

44. Thymidylate Synthase, EC 2.1.1.45
   dUMP + 5,10-Methylenetetrahydrofolate -> 7,8-Dihydrofolate + dTMP  (cytoplasm)
   Genes: 1206781.3.4770_20.peg
   KEGG R02101; MetaNetX MNXR104889

45. DTMP Kinase, EC 2.7.4.12, 2.7.4.13, 2.7.4.9
   ATP + dTMP -> ADP + dTDP  (cytoplasm)
   Genes: g.25496.CDS.1961
   Rhea 13520; KEGG R02094; MetaNetX MNXR97804

46. adenylate kinase (dTTP)
   AMP + dTTP <-> ADP + dTDP  (cytoplasm)
   Genes: 1206781.3.1400_17.peg

47. Nucleoside-Diphosphate Kinase (ATP:dTDP), EC 2.7.4.6
   ATP + dTDP <-> ADP + dTTP  (cytoplasm)
   Genes: g.25496.CDS.2257 or g.25496.CDS.2808
   Rhea 27685; KEGG R02093; MetaNetX MNXR101937

48. ATP:dUMP Phosphotransferase, EC 3.2.1.18
   ATP + dUMP <-> ADP + dUDP  (cytoplasm)
   Genes: g.25496.CDS.5311 or g.25496.CDS.1829 or g.25496.CDS.3856
   MetaNetX MNXR70065

49. adenylate kinase (dUTP)
   AMP + dUTP <-> ADP + dUDP  (cytoplasm)
   Genes: 1206781.3.1400_17.peg

50. Nucleoside-Diphosphate Kinase (ATP:dUDP), EC 2.7.4.6
   ATP + dUDP <-> ADP + dUTP  (cytoplasm)
   Genes: g.25496.CDS.2808 or g.25496.CDS.2257
   Rhea 28585; KEGG R02331; MetaNetX MNXR101938

51. Deoxyuridine Phosphorylase, EC 2.4.2.1, 2.4.2.2, 2.4.2.3, 2.4.2.4
   Deoxyuridine + phosphate <-> 2-Deoxy-D-ribose 1-phosphate + uracil  (cytoplasm)
   Genes: g.25496.CDS.3772 or g.25496.CDS.700 or g.25496.CDS.2200 or g.25496.CDS.3156
   Rhea 22827; KEGG R02484; MetaNetX MNXR97818

52. Inosine hydrolase, EC 3.2.2.8
   H2O + Inosine -> Hypoxanthine + D-ribose  (cytoplasm)
   Genes: g.25496.CDS.800 or g.25496.CDS.990 or g.25496.CDS.892
   MetaNetX MNXR69281

53. Nucleoside-Diphosphate Kinase (ATP:GDP), EC 2.7.4.6
   ATP + GDP <-> ADP + GTP  (cytoplasm)
   Genes: g.25496.CDS.2808 or g.25496.CDS.2257
   Rhea 27689; KEGG R00330; MetaNetX MNXR96119

54. Nucleoside-Diphosphate Kinase (ATP:UDP), EC 2.7.4.6
   ATP + UDP <-> ADP + UTP  (cytoplasm)
   Genes: 1206781.3.2836_16.peg or 1206781.3.2837_16.peg
   Rhea 25101; KEGG R00156; MetaNetX MNXR101935

55. CTP Synthase (NH3), EC 6.3.4.2
   ATP + Ammonium + UTP -> ADP + CTP + 2 H+ + phosphate  (cytoplasm)
   Genes: g.25496.CDS.2521 or g.25496.CDS.1792
   Rhea 16600; KEGG R00571; MetaNetX MNXR96944

56. UTPcytidine 5-phosphotransferase, EC 2.7.1.48
   Cytidine + UTP -> CMP + H+ + UDP  (cytoplasm)
   Genes: g.25496.CDS.365
   MetaNetX MNXR73672

57. ribonucleoside-triphosphate reductase (UTP), EC 1.17.4.2
   Reduced thioredoxin + UTP -> dUTP + H2O + Oxidized thioredoxin  (cytoplasm)
   Genes: g.25496.CDS.3798 or g.25496.CDS.6171
   KEGG R02023; MetaNetX MNXR104079

58. Uridine triphosphate:AMP phosphotransferase, EC 2.7.4.10
   AMP + UTP <-> ADP + UDP  (cytoplasm)
   Genes: 1206781.3.1400_17.peg
   MetaNetX MNXR73615

59. 5-Nucleotidase (dAMP), EC 3.1.3.5, 3.1.3.89
   dAMP(2-) + H2O -> 2-deoxyadenosine + phosphate  (cytoplasm)
   Genes: g.25496.CDS.4430 or g.25496.CDS.965 or g.25496.CDS.5362
   Rhea 29374; KEGG R02088; MetaNetX MNXR102036

60. 5-Nucleotidase (AMP), EC 3.1.3.5
   AMP + H2O -> Adenosine + phosphate  (cytoplasm)
   Genes: g.25496.CDS.5362 or g.25496.CDS.965 or g.25496.CDS.4430
   Rhea 29378; KEGG R00183; MetaNetX MNXR102037

61. Adenosine Kinase, EC 2.7.1.20, 2.7.1.74
   Adenosine + ATP -> ADP + AMP + H+  (cytoplasm)
   Genes: g.25496.CDS.6286
   Rhea 20827; KEGG R00185; MetaNetX MNXR95456

62. 5-Nucleotidase (dGMP), EC 3.1.3.5, 3.1.3.89
   dGMP + H2O -> Deoxyguanosine + phosphate  (cytoplasm)
   Genes: g.25496.CDS.965 or g.25496.CDS.5362 or g.25496.CDS.4430
   Rhea 29382; KEGG R01968; MetaNetX MNXR102038

63. Ribonucleoside-Diphosphate Reductase (ADP), EC 1.17.4.1
   ADP + Reduced thioredoxin -> dADP + H2O + Oxidized thioredoxin  (cytoplasm)
   Genes: g.25496.CDS.797 or ((g.25496.CDS.4732 or g.25496.CDS.6074) and (g.25496.CDS.6083 or g.25496.CDS.4183) and g.25496.CDS.4278) or g.25496.CDS.697
   KEGG R02017; MetaNetX MNXR104060

64. Ribonucleoside-Diphosphate Reductase (GDP), EC 1.17.4.1
   GDP + Reduced thioredoxin -> dGDP + H2O + Oxidized thioredoxin  (cytoplasm)
   Genes: g.25496.CDS.797 or ((g.25496.CDS.4183 or g.25496.CDS.6083) and g.25496.CDS.4278 and (g.25496.CDS.6074 or g.25496.CDS.4732)) or g.25496.CDS.697
   KEGG R02019; MetaNetX MNXR104062

65. Ribonucleoside-Diphosphate Reductase (UDP), EC 1.17.4.1
   Reduced thioredoxin + UDP -> dUDP + H2O + Oxidized thioredoxin  (cytoplasm)
   Genes: g.25496.CDS.797 or ((g.25496.CDS.6074 or g.25496.CDS.4732) and g.25496.CDS.4278 and (g.25496.CDS.6083 or g.25496.CDS.4183)) or g.25496.CDS.697
   KEGG R02018; MetaNetX MNXR104066

66. ribonucleoside-triphosphate reductase (ATP), EC 1.17.4.2
   ATP + Reduced thioredoxin -> dATP + H2O + Oxidized thioredoxin  (cytoplasm)
   Genes: g.25496.CDS.6171 or g.25496.CDS.3798
   KEGG R02014; MetaNetX MNXR104070

67. ribonucleoside-triphosphate reductase (GTP), EC 1.17.4.2
   GTP + Reduced thioredoxin -> dGTP + H2O + Oxidized thioredoxin  (cytoplasm)
   Genes: g.25496.CDS.3798 or g.25496.CDS.6171
   KEGG R02020; MetaNetX MNXR104073

68. Thymidine Kinase (ATP:Thymidine), EC 2.7.1.145, 2.7.1.21
   ATP + Thymidine -> ADP + dTMP + H+  (cytoplasm)
   Genes: g.25496.CDS.1937 or g.25496.CDS.6534
   KEGG R01567; MetaNetX MNXR104885

69. UMP Kinase, EC 2.7.4.14, 2.7.4.22, 2.7.4.4
   ATP + UMP <-> ADP + UDP  (cytoplasm)
   Genes: 1206781.3.peg.1840 or 1206781.3.peg.5259
   KEGG R00158; MetaNetX MNXR105118

70. ITPcytidine 5-phosphotransferase, EC 2.7.4.14
   Cytidine + ITP(3-) -> CMP + H+ + IDP(3-)  (cytoplasm)
   Genes: g.25496.CDS.2635
   MetaNetX MNXR73711

71. Nucleoside-Diphosphate Kinase (ATP:IDP), EC 2.7.4.6
   ATP + IDP(3-) <-> ADP + ITP(3-)  (cytoplasm)
   Genes: g.25496.CDS.2257 or g.25496.CDS.2808
   Rhea 30350; KEGG R00722; MetaNetX MNXR101941

Genes: g.25496.CDS.4373, g.25496.CDS.5804, g.25496.CDS.835, 1206781.3.1400_17.peg, g.25496.CDS.1329, g.25496.CDS.2305, g.25496.CDS.6286, g.25496.CDS.2702, g.25496.CDS.1003, g.25496.CDS.5486, 1206781.3.1956.peg, g.25496.CDS.6019, g.25496.CDS.2521, g.25496.CDS.1792, g.25496.CDS.365, g.25496.CDS.2635, g.25496.CDS.3856, g.25496.CDS.1961, g.25496.CDS.1937, g.25496.CDS.6534, g.25496.CDS.3772, g.25496.CDS.700, g.25496.CDS.2200, g.25496.CDS.3156, 1206781.3.1961_17.peg, 1206781.3.2073_17.peg, g.25496.CDS.990, g.25496.CDS.800, g.25496.CDS.892, 1206781.3.437_19.peg, g.25496.CDS.2808, g.25496.CDS.2257, 1206781.3.2836_16.peg, 1206781.3.2837_16.peg, g.25496.CDS.965, g.25496.CDS.5362, g.25496.CDS.4430, g.25496.CDS.2080, g.25496.CDS.6389, g.25496.CDS.797, g.25496.CDS.4732, g.25496.CDS.6074, g.25496.CDS.6083, g.25496.CDS.4183, g.25496.CDS.4278, g.25496.CDS.697, g.25496.CDS.6171, g.25496.CDS.3798, 1206781.3.4770_20.peg, 1206781.3.peg.1840, 1206781.3.peg.5259, g.25496.CDS.5311, g.25496.CDS.1829, g.25496.CDS.2283